AMP biosynthesis via de novo pathway in Bacteroides pyogenes

Class: Purine metabolism. Proteins placed by automatic annotation (unreviewed entries).

Sub-pathway: AMP from IMP
Step 1 of 2: adenylosuccinate synthase (EC 6.3.4.4). Genes: purA (FNJ60_14195, A0A5D3E9U1)
  IMP + L-aspartate + GTP = N(6)-(1,2-dicarboxyethyl)-AMP + GDP + phosphate + 2 H(+) [RHEA:15753]
Step 2 of 2: adenylosuccinate lyase (EC 4.3.2.2). Genes: purB (FNJ60_00160, A0A5D3FUW5)
  (2S)-2-[5-amino-1-(5-phospho-beta-D-ribosyl)imidazole-4-carboxamido]succinate = 5-amino-1-(5-phospho-beta-D-ribosyl)imidazole-4-carboxamide + fumarate [RHEA:23920]
  N(6)-(1,2-dicarboxyethyl)-AMP = fumarate + AMP [RHEA:16853]
